Organism: Homo sapiens
Evidence: text mining, prediction, high-throughput screens or automatic expansion of pathway diagrams; not curated as such by hand

Text-mined or predicted regulation:
- Transcription factors without a cited paper, each regulates transcription of [this gene product]: CEBPA, CTCF, E2F1, EGR1, GATA3, STAT1 [PAZAR, DoRothEA confidence D]

Intercellular roles and location: intracellular

Target: TMEM132E-DT
Identifier: A2RUQ5
Protein name: Uncharacterized protein TMEM132E-DT